Vesicle trafficking > endocytic trafficking > ESCRT-mediated sorting > ESCRT-III complex
Vaccinium macrocarpon, MapMan bin assignment (PLAZA 5.0)

Identifier: 22.4.1.3
Parent bin: Vesicle trafficking > endocytic trafficking > ESCRT-mediated sorting
Child terms with annotated genes: Vesicle trafficking > endocytic trafficking > ESCRT-mediated sorting > ESCRT-III complex > component VPS20 (1); Vesicle trafficking > endocytic trafficking > ESCRT-mediated sorting > ESCRT-III complex > component VPS32/SNF7 (3); Vesicle trafficking > endocytic trafficking > ESCRT-mediated sorting > ESCRT-III complex > component VPS2/CHMP2 (3); Vesicle trafficking > endocytic trafficking > ESCRT-mediated sorting > ESCRT-III complex > component VPS24 (2); Vesicle trafficking > endocytic trafficking > ESCRT-mediated sorting > ESCRT-III complex > associated component VPS46/CHMP1 (2); Vesicle trafficking > endocytic trafficking > ESCRT-mediated sorting > ESCRT-III complex > associated component VPS60 (2); Vesicle trafficking > endocytic trafficking > ESCRT-mediated sorting > ESCRT-III complex > associated component FREE1 (2)

Vesicle trafficking > endocytic trafficking > ESCRT-mediated sorting > ESCRT-III complex > component VPS20 (1):
vmacro18460

Vesicle trafficking > endocytic trafficking > ESCRT-mediated sorting > ESCRT-III complex > component VPS32/SNF7 (3):
vmacro05271, vmacro06267, vmacro10827

Vesicle trafficking > endocytic trafficking > ESCRT-mediated sorting > ESCRT-III complex > component VPS2/CHMP2 (3):
- vmacro02679
- vmacro06320
- vmacro17176

Vesicle trafficking > endocytic trafficking > ESCRT-mediated sorting > ESCRT-III complex > component VPS24 (2):
- vmacro03261
- vmacro14399

Vesicle trafficking > endocytic trafficking > ESCRT-mediated sorting > ESCRT-III complex > associated component VPS46/CHMP1 (2):
vmacro16997 vmacro18827

Vesicle trafficking > endocytic trafficking > ESCRT-mediated sorting > ESCRT-III complex > associated component VPS60 (2):
- vmacro07271
- vmacro10323

Vesicle trafficking > endocytic trafficking > ESCRT-mediated sorting > ESCRT-III complex > associated component FREE1 (2):
vmacro07568, vmacro18428
